Tricarboxylic acid cycle in Amycolatopsis thermoflava

Class: Carbohydrate metabolism. Proteins placed by automatic annotation (unreviewed entries).

Sub-pathway: isocitrate from oxaloacetate
Step 1 of 2: citrate synthase (unknown stereospecificity) (EC 2.3.3.16); citrate (Si)-synthase (EC 2.3.3.1). Genes: EDD35_4235 (A0A3N2GYY1)
  oxaloacetate + acetyl-CoA + H2O = citrate + CoA + H(+) [RHEA:16845]
Step 2 of 2: aconitate hydratase (EC 4.2.1.3). Genes: EDD35_7857 (A0A3N2G661), EDD35_0001 (A0A3N2GM79)
  citrate = D-threo-isocitrate [RHEA:10336]

Sub-pathway: succinyl-CoA from 2-oxoglutarate (dehydrogenase route)
Step 1 of 1: dihydrolipoyllysine-residue succinyltransferase (EC 2.3.1.61); oxoglutarate dehydrogenase (succinyl-transferring) (EC 1.2.4.2). Genes: EDD35_4606 (A0A3N2H1E2)
  N(6)-[(R)-dihydrolipoyl]-L-lysyl-[protein] + succinyl-CoA = N(6)-[(R)-S(8)-succinyldihydrolipoyl]-L-lysyl-[protein] + CoA [RHEA:15213]
  N(6)-[(R)-lipoyl]-L-lysyl-[protein] + 2-oxoglutarate + H(+) = N(6)-[(R)-S(8)-succinyldihydrolipoyl]-L-lysyl-[protein] + CO2 [RHEA:12188]

Sub-pathway: succinate from succinyl-CoA (ligase route)
Step 1 of 1: succinate--CoA ligase (ADP-forming) (EC 6.2.1.5); succinate--CoA ligase (GDP-forming) (EC 6.2.1.4). Genes: sucC (EDD35_2628, A0A3N2GUG7), sucD (EDD35_2627, A0A3N2GUI6)
  succinate + ATP + CoA = succinyl-CoA + ADP + phosphate [RHEA:17661]
  GTP + succinate + CoA = succinyl-CoA + GDP + phosphate [RHEA:22120]

Sub-pathway: fumarate from succinate (eukaryal route)
Step 1 of 1: succinate dehydrogenase (EC 1.3.5.1). Genes: EDD35_2587 (A0A3N2GUD3)
  a quinone + succinate = fumarate + a quinol [RHEA:40523]

Sub-pathway: (S)-malate from fumarate
Step 1 of 1: fumarate hydratase (EC 4.2.1.2). Genes: fumC (EDD35_4506, A0A3N2GZQ4)
  (S)-malate = fumarate + H2O [RHEA:12460]

Not placed at a step:
Other members. Genes: EDD35_1220 (A0A3N2GRH1), EDD35_4216 (A0A3N2H152)
